MapMan bin: Protein homeostasis > ubiquitin-proteasome system > ubiquitin-fold protein conjugation > ubiquitin conjugation (ubiquitylation) > ubiquitin-ligase E3 activities > RBR-type E3 ligase activities > E3 ubiquitin ligase (RBR-Helicase)
Species: Eucalyptus grandis
Database: MapMan bin assignment (PLAZA 5.0)
Identifier: 19.2.2.1.4.4.3
Parent bin: Protein homeostasis > ubiquitin-proteasome system > ubiquitin-fold protein conjugation > ubiquitin conjugation (ubiquitylation) > ubiquitin-ligase E3 activities > RBR-type E3 ligase activities

Genes assigned to this bin (1):
- LOC104417780 (ATP-dependent RNA helicase DEAH11, chloroplastic)
